Vitamin B6 metabolism in Eubacterium pyruvativorans KHPC4
Subsystem of AGORA2 Eubacterium pyruvativorans KHPC4, a genome-scale metabolic model of Eubacterium pyruvativorans KHPC4, version 2.01. It holds 5 reactions and 5 genes.

- D-Erythrose 4-phosphate + Water + Nicotinamide adenine dinucleotide <=> 4-Phospho-D-erythronate + 2 proton + Nicotinamide adenine dinucleotide - reduced in the cytosol. Erythrose 4-phosphate dehydrogenase (EC 1.2.1.72), encoded by BM268_RS02970 or BM268_RS08770.
- Glyceraldehyde 3-phosphate + L-glutamine + D-ribulose 5-phosphate(2-) => L-glutamate + 3 Water + proton + hydrogenphosphate + Pyridoxal 5-phosphate in the cytosol. Pyridoxine biosynthesis glutamine amidotransferase (EC 2.4.2.-), no gene assigned.
- L-glutamate + 2-Oxo-3-hydroxy-4-phosphobutanoate <=> 2-Oxoglutarate + O-Phospho-4-hydroxy-L-threonine in the cytosol. O-Phospho-4-hydroxy-L-threonine:2-oxoglutarate aminotransferase (EC 2.6.1.52), encoded by BM268_RS06640.
- Water + O-Phospho-4-hydroxy-L-threonine => 4-Hydroxy-L-threonine + hydrogenphosphate in the cytosol. 4-Hydroxy-L-threonine synthase (EC 4.2.3.1), encoded by BM268_RS09950.
- Nicotinamide adenine dinucleotide + O-Phospho-4-hydroxy-L-threonine <=> 2-Amino-3-oxo-4-phosphonooxybutyrate + proton + Nicotinamide adenine dinucleotide - reduced in the cytosol. NAD-dependent threonine 4-phosphate dehydrogenase (EC 1.1.1.262), encoded by BM268_RS05000.

Genes: BM268_RS09950, BM268_RS02970, BM268_RS08770, BM268_RS06640, BM268_RS05000